Glycine biosynthesis in Legionella worsleiensis

Class: Amino-acid biosynthesis. Proteins placed by automatic annotation (unreviewed entries).

Sub-pathway: glycine from L-serine
Step 1 of 1: glycine hydroxymethyltransferase (EC 2.1.2.1). Genes: glyA (Lwor_0060, A0A0W1ALB4)
  (6R)-5,10-methylene-5,6,7,8-tetrahydrofolate + glycine + H2O = (6S)-5,6,7,8-tetrahydrofolate + L-serine [RHEA:15481]
